Cell Envelope Biosynthesis in Tepidimonas fonticaldi PL17
Subsystem of EMBL GEMs Tepidimonas fonticaldi PL17, a genome-scale metabolic model of Tepidimonas fonticaldi PL17. It holds 101 reactions and 39 genes.
The model file names no subsystems; reactions are grouped by the subsystem or pathway that their identifiers have in BiGG, VMH, KEGG or MetaCyc, so a group may be only a fragment of its pathway.

1. 3-oxoacyl-[acyl-carrier-protein] reductase (n-C4:0), EC 1.1.1.100
   Acetoacetyl-ACP + H+ + NADPH <=> (3R)-3-Hydroxyacyl-[acyl-carrier protein] + NADP+  (cytosol)
   Genes: WP_068606391.1 or WP_068606670.1 or WP_068609717.1 or WP_068610334.1

2. 3-hydroxyacyl-[acyl-carrier-protein] dehydratase (n-C4:0), EC 4.2.1.58
   (3R)-3-Hydroxyacyl-[acyl-carrier protein] => But-2-enoyl-[acyl-carrier protein] + H2O  (cytosol)
   Genes: WP_068606337.1

3. Enoyl-[acyl-carrier-protein] reductase (NADH) (n-C4:0), EC 2.3.1.-
   But-2-enoyl-[acyl-carrier protein] + H+ + NADH => Butyryl-ACP (n-C4:0ACP) + NAD+  (cytosol)
   Genes: WP_068609767.1

4. 3-oxoacyl-[acyl-carrier-protein] synthase (n-C6:0), EC 2.3.1.86
   Butyryl-ACP (n-C4:0ACP) + H+ + Malonyl-[acyl-carrier protein] => 3-Oxohexanoyl-[acyl-carrier protein] + Acyl carrier protein + CO2  (cytosol)
   Genes: WP_068606666.1 or WP_068606674.1

5. 3-oxoacyl-[acyl-carrier-protein] reductase (n-C6:0), EC 2.3.1.86
   3-Oxohexanoyl-[acyl-carrier protein] + H+ + NADPH <=> (R)-3-Hydroxyhexanoyl-[acyl-carrier protein] + NADP+  (cytosol)
   Genes: WP_068606391.1 or WP_068606670.1 or WP_068609717.1 or WP_068610334.1

6. 3-hydroxyacyl-[acyl-carrier-protein] dehydratase (n-C6:0), EC 4.2.1.59
   (R)-3-Hydroxyhexanoyl-[acyl-carrier protein] => H2O + Trans-Hex-2-enoyl-[acyl-carrier protein]  (cytosol)
   Genes: WP_068606337.1

7. Enoyl-[acyl-carrier-protein] reductase (NADH) (n-C6:0), EC 2.3.1.-
   H+ + NADH + Trans-Hex-2-enoyl-[acyl-carrier protein] => Hexanoyl-ACP (n-C6:0ACP) + NAD+  (cytosol)
   Genes: WP_068609767.1

8. 3-oxoacyl-[acyl-carrier-protein] synthase (n-C8:0), EC 2.3.1.86
   H+ + Hexanoyl-ACP (n-C6:0ACP) + Malonyl-[acyl-carrier protein] => 3-Oxooctanoyl-[acyl-carrier protein] + Acyl carrier protein + CO2  (cytosol)
   Genes: WP_068606666.1 or WP_068606674.1

9. 3-oxoacyl-[acyl-carrier-protein] reductase (n-C8:0), EC 2.3.1.86
   3-Oxooctanoyl-[acyl-carrier protein] + H+ + NADPH <=> (R)-3-Hydroxyoctanoyl-[acyl-carrier protein] + NADP+  (cytosol)
   Genes: WP_068606391.1 or WP_068606670.1 or WP_068609717.1 or WP_068610334.1

10. 3-hydroxyacyl-[acyl-carrier-protein] dehydratase (n-C8:0), EC 4.2.1.59
   (R)-3-Hydroxyoctanoyl-[acyl-carrier protein] => H2O + Trans-Oct-2-enoyl-[acyl-carrier protein]  (cytosol)
   Genes: WP_068606337.1

11. Enoyl-[acyl-carrier-protein] reductase (NADH) (n-C8:0), EC 2.3.1.-
   H+ + NADH + Trans-Oct-2-enoyl-[acyl-carrier protein] => NAD+ + Octanoyl-ACP (n-C8:0ACP)  (cytosol)
   Genes: WP_068609767.1

12. 3-oxoacyl-[acyl-carrier-protein] synthase (n-C10:0), EC 2.3.1.86
   H+ + Malonyl-[acyl-carrier protein] + Octanoyl-ACP (n-C8:0ACP) => 3-Oxodecanoyl-[acyl-carrier protein] + Acyl carrier protein + CO2  (cytosol)
   Genes: WP_068606666.1 or WP_068606674.1

13. 3-oxoacyl-[acyl-carrier-protein] reductase (n-C10:0), EC 2.3.1.86
   3-Oxodecanoyl-[acyl-carrier protein] + H+ + NADPH <=> (R)-3-Hydroxydecanoyl-[acyl-carrier protein] + NADP+  (cytosol)
   Genes: WP_068606391.1 or WP_068606670.1 or WP_068609717.1 or WP_068610334.1

14. 3-hydroxyacyl-[acyl-carrier-protein] dehydratase (n-C10:0), EC 4.2.1.59
   (R)-3-Hydroxydecanoyl-[acyl-carrier protein] => H2O + Trans-Dec-2-enoyl-[acyl-carrier protein]  (cytosol)
   Genes: WP_068606337.1

15. Enoyl-[acyl-carrier-protein] reductase (NADH) (n-C10:0), EC 2.3.1.-
   H+ + NADH + Trans-Dec-2-enoyl-[acyl-carrier protein] => Decanoyl-ACP (n-C10:0ACP) + NAD+  (cytosol)
   Genes: WP_068609767.1

16. 3-oxoacyl-[acyl-carrier-protein] synthase (n-C12:0), EC 2.3.1.86
   Decanoyl-ACP (n-C10:0ACP) + H+ + Malonyl-[acyl-carrier protein] => 3-Oxododecanoyl-[acyl-carrier protein] + Acyl carrier protein + CO2  (cytosol)
   Genes: WP_068606666.1 or WP_068606674.1

17. 3-oxoacyl-[acyl-carrier-protein] reductase (n-C12:0), EC 2.3.1.86
   3-Oxododecanoyl-[acyl-carrier protein] + H+ + NADPH <=> (R)-3-Hydroxydodecanoyl-[acyl-carrier protein] + NADP+  (cytosol)
   Genes: WP_068606391.1 or WP_068606670.1 or WP_068609717.1 or WP_068610334.1

18. 3-hydroxyacyl-[acyl-carrier-protein] dehydratase (n-C12:0), EC 4.2.1.59
   (R)-3-Hydroxydodecanoyl-[acyl-carrier protein] => H2O + Trans-Dodec-2-enoyl-[acyl-carrier protein]  (cytosol)
   Genes: WP_068606337.1

19. Enoyl-[acyl-carrier-protein] reductase (NADH) (n-C12:0), EC 2.3.1.-
   H+ + NADH + Trans-Dodec-2-enoyl-[acyl-carrier protein] => Dodecanoyl-ACP (n-C12:0ACP) + NAD+  (cytosol)
   Genes: WP_068609767.1

20. 3-oxoacyl-[acyl-carrier-protein] synthase (n-C14:0), EC 2.3.1.86
   Dodecanoyl-ACP (n-C12:0ACP) + H+ + Malonyl-[acyl-carrier protein] => 3-Oxotetradecanoyl-[acyl-carrier protein] + Acyl carrier protein + CO2  (cytosol)
   Genes: WP_068606666.1 or WP_068606674.1

21. 3-oxoacyl-[acyl-carrier-protein] reductase (n-C14:0), EC 2.3.1.86
   3-Oxotetradecanoyl-[acyl-carrier protein] + H+ + NADPH <=> (R)-3-Hydroxytetradecanoyl-[acyl-carrier protein] + NADP+  (cytosol)
   Genes: WP_068606391.1 or WP_068606670.1 or WP_068609717.1 or WP_068610334.1

22. 3-hydroxyacyl-[acyl-carrier-protein] dehydratase (n-C14:0), EC 4.2.1.59
   (R)-3-Hydroxytetradecanoyl-[acyl-carrier protein] => H2O + Trans-Tetradec-2-enoyl-[acyl-carrier protein]  (cytosol)
   Genes: WP_068606337.1

23. Enoyl-[acyl-carrier-protein] reductase (NADH) (n-C14:0), EC 2.3.1.-
   H+ + NADH + Trans-Tetradec-2-enoyl-[acyl-carrier protein] => Myristoyl-ACP (n-C14:0ACP) + NAD+  (cytosol)
   Genes: WP_068609767.1

24. 3-oxoacyl-[acyl-carrier-protein] synthase (n-C16:0), EC 2.3.1.86
   H+ + Malonyl-[acyl-carrier protein] + Myristoyl-ACP (n-C14:0ACP) => 3-Oxohexadecanoyl-[acyl-carrier protein] + Acyl carrier protein + CO2  (cytosol)
   Genes: WP_068606666.1 or WP_068606674.1

25. 3-oxoacyl-[acyl-carrier-protein] reductase (n-C16:0), EC 2.3.1.86
   3-Oxohexadecanoyl-[acyl-carrier protein] + H+ + NADPH <=> R-3-hydroxypalmitoyl-[acyl-carrier protein] + NADP+  (cytosol)
   Genes: WP_068606391.1 or WP_068606670.1 or WP_068609717.1 or WP_068610334.1

26. 3-hydroxyacyl-[acyl-carrier-protein] dehydratase (n-C16:0), EC 4.2.1.59
   R-3-hydroxypalmitoyl-[acyl-carrier protein] => H2O + Trans-Hexadec-2-enoyl-[acyl-carrier protein]  (cytosol)
   Genes: WP_068606337.1

27. Enoyl-[acyl-carrier-protein] reductase (NADH) (n-C16:0), EC 1.3.1.9
   H+ + NADH + Trans-Hexadec-2-enoyl-[acyl-carrier protein] => NAD+ + Palmitoyl-ACP (n-C16:0ACP)  (cytosol)
   Genes: WP_068609767.1

28. 3-oxoacyl-[acyl-carrier-protein] synthase (n-C18:0), EC 2.3.1.41
   H+ + Malonyl-[acyl-carrier protein] + Palmitoyl-ACP (n-C16:0ACP) => 3-Oxooctadecanoyl-[acyl-carrier protein] + Acyl carrier protein + CO2  (cytosol)
   Genes: WP_068606666.1 or WP_068606674.1

29. 3-oxoacyl-[acyl-carrier-protein] reductase (n-C18:0), EC 1.1.1.100
   3-Oxooctadecanoyl-[acyl-carrier protein] + H+ + NADPH <=> (R)-3-Hydroxyoctadecanoyl-[acyl-carrier protein] + NADP+  (cytosol)
   Genes: WP_068606391.1 or WP_068606670.1 or WP_068609717.1 or WP_068610334.1

30. 3-hydroxyacyl-[acyl-carrier-protein] dehydratase (n-C18:0), EC 4.2.1.61
   (R)-3-Hydroxyoctadecanoyl-[acyl-carrier protein] => H2O + Trans-octadec-2-enoyl-[acyl-carrier protein]  (cytosol)
   Genes: WP_068606337.1

31. Enoyl-[acyl-carrier-protein] reductase (NADH) (n-C18:0), EC 1.3.1.9
   H+ + NADH + Trans-octadec-2-enoyl-[acyl-carrier protein] => NAD+ + Octadecanoyl-ACP (n-C18:0ACP)  (cytosol)
   Genes: WP_068609767.1

32. Enoyl-[acyl-carrier-protein] reductase (NADPH) (n-C18:0), EC 1.3.1.10
   H+ + NADPH + Trans-octadec-2-enoyl-[acyl-carrier protein] => NADP+ + Octadecanoyl-ACP (n-C18:0ACP)  (cytosol)
   Genes: WP_068609767.1

33. Acyl-[acyl-carrier-protein] synthetase  (n-C16:1)
   Acyl carrier protein + ATP + Hexadecenoate (n-C16:1) => AMP + Cis-hexadec-9-enoyl-[acyl-carrier protein] (n-C16:1) + Diphosphate  (cytosol)

34. 3-oxoacyl-[acyl-carrier-protein] synthase (n-C18:1), EC 2.3.1.179
   H+ + Cis-hexadec-9-enoyl-[acyl-carrier protein] (n-C16:1) + Malonyl-[acyl-carrier protein] => 3-oxo-cis-vacc-11-enoyl-[acyl-carrier protein] + Acyl carrier protein + CO2  (cytosol)
   Genes: WP_068606666.1 or WP_068606674.1

35. 3-oxoacyl-[acyl-carrier-protein] reductase (n-C18:1), EC 1.1.1.100
   3-oxo-cis-vacc-11-enoyl-[acyl-carrier protein] + H+ + NADPH => (R)-3-hydroxy-cis-vacc-11-enoyl-[acyl-carrier protein] + NADP+  (cytosol)
   Genes: WP_068606391.1 or WP_068606670.1 or WP_068609717.1 or WP_068610334.1

36. 3-hydroxyacyl-[acyl-carrier-protein] dehydratase (n-C18:1), EC 4.2.1.61
   (R)-3-hydroxy-cis-vacc-11-enoyl-[acyl-carrier protein] => H2O + Trans-3-cis-11-vacceoyl-[acyl-carrier protein]  (cytosol)
   Genes: WP_068606337.1

37. Enoyl-[acyl-carrier-protein] reductase (NADH) (n-C18:1), EC 1.3.1.9
   H+ + NADH + Trans-3-cis-11-vacceoyl-[acyl-carrier protein] => NAD+ + Cis-octadec-11-enoyl-[acyl-carrier protein] (n-C18:1)  (cytosol)
   Genes: WP_068609767.1

38. Enoyl-[acyl-carrier-protein] reductase (NADPH) (n-C18:1), EC 1.3.1.10
   H+ + NADPH + Trans-3-cis-11-vacceoyl-[acyl-carrier protein] => NADP+ + Cis-octadec-11-enoyl-[acyl-carrier protein] (n-C18:1)  (cytosol)
   Genes: WP_068609767.1

39. Acyl-[acyl-carrier-protein] synthetase  (n-C18:0), EC 6.2.1.20
   Acyl carrier protein + ATP + Octadecanoate (n-C18:0) => AMP + Octadecanoyl-ACP (n-C18:0ACP) + Diphosphate  (cytosol)

40. Enoyl-[acyl-carrier-protein] reductase (NADPH) (n-C16:0), EC 1.3.1.10
   H+ + NADPH + Trans-Hexadec-2-enoyl-[acyl-carrier protein] => NADP+ + Palmitoyl-ACP (n-C16:0ACP)  (cytosol)
   Genes: WP_068609767.1

41. Enoyl-[acyl-carrier-protein] reductase (NADPH) (n-C14:0), EC 2.3.1.86
   H+ + NADPH + Trans-Tetradec-2-enoyl-[acyl-carrier protein] => Myristoyl-ACP (n-C14:0ACP) + NADP+  (cytosol)
   Genes: WP_068609767.1

42. Enoyl-[acyl-carrier-protein] reductase (NADPH) (n-C12:0), EC 2.3.1.86
   H+ + NADPH + Trans-Dodec-2-enoyl-[acyl-carrier protein] => Dodecanoyl-ACP (n-C12:0ACP) + NADP+  (cytosol)
   Genes: WP_068609767.1

43. Enoyl-[acyl-carrier-protein] reductase (NADPH) (n-C10:0), EC 2.3.1.86
   H+ + NADPH + Trans-Dec-2-enoyl-[acyl-carrier protein] => Decanoyl-ACP (n-C10:0ACP) + NADP+  (cytosol)
   Genes: WP_068609767.1

44. Trans-2-decenoyl-ACP isomerase
   Trans-Dec-2-enoyl-[acyl-carrier protein] <=> Cis-dec-3-enoyl-[acyl-carrier protein] (n-C10:1)  (cytosol)

45. 3-oxoacyl-[acyl-carrier-protein] synthase (n-C12:1), EC 2.3.1.41
   Cis-dec-3-enoyl-[acyl-carrier protein] (n-C10:1) + H+ + Malonyl-[acyl-carrier protein] => 3-oxo-cis-dodec-5-enoyl-[acyl-carrier protein] + Acyl carrier protein + CO2  (cytosol)
   Genes: WP_068606666.1 or WP_068606674.1

46. 3-oxoacyl-[acyl-carrier-protein] reductase (n-C12:1), EC 1.1.1.100
   3-oxo-cis-dodec-5-enoyl-[acyl-carrier protein] + H+ + NADPH => (R)-3-hydroxy-cis-dodec-5-enoyl-[acyl-carrier protein] + NADP+  (cytosol)
   Genes: WP_068606391.1 or WP_068606670.1 or WP_068609717.1 or WP_068610334.1

47. 3-hydroxyacyl-[acyl-carrier-protein] dehydratase (n-C12:1), EC 4.2.1.61
   (R)-3-hydroxy-cis-dodec-5-enoyl-[acyl-carrier protein] => H2O + Trans-3-cis-5-dodecenoyl-[acyl-carrier protein]  (cytosol)
   Genes: WP_068606337.1

48. Enoyl-[acyl-carrier-protein] reductase (NADH) (n-C12:1), EC 1.3.1.9
   H+ + NADH + Trans-3-cis-5-dodecenoyl-[acyl-carrier protein] => Cis-dodec-5-enoyl-[acyl-carrier protein] (n-C12:1) + NAD+  (cytosol)
   Genes: WP_068609767.1

49. 3-oxoacyl-[acyl-carrier-protein] synthase (n-C14:1), EC 2.3.1.41
   Cis-dodec-5-enoyl-[acyl-carrier protein] (n-C12:1) + H+ + Malonyl-[acyl-carrier protein] => 3-oxo-cis-myristol-7-eoyl-[acyl-carrier protein] + Acyl carrier protein + CO2  (cytosol)
   Genes: WP_068606666.1 or WP_068606674.1

50. 3-oxoacyl-[acyl-carrier-protein] reductase (n-C14:1), EC 1.1.1.100
   3-oxo-cis-myristol-7-eoyl-[acyl-carrier protein] + H+ + NADPH => (R)-3-hydroxy-cis-myristol-7-eoyl-[acyl-carrier protein] + NADP+  (cytosol)
   Genes: WP_068606391.1 or WP_068606670.1 or WP_068609717.1 or WP_068610334.1

51. 3-hydroxyacyl-[acyl-carrier-protein] dehydratase (n-C14:1), EC 4.2.1.61
   (R)-3-hydroxy-cis-myristol-7-eoyl-[acyl-carrier protein] => H2O + Trans-3-cis-7-myristoleoyl-[acyl-carrier protein]  (cytosol)
   Genes: WP_068606337.1

52. Enoyl-[acyl-carrier-protein] reductase (NADH) (n-C14:1), EC 1.3.1.9
   H+ + NADH + Trans-3-cis-7-myristoleoyl-[acyl-carrier protein] => NAD+ + Cis-tetradec-7-enoyl-[acyl-carrier protein] (n-C14:1)  (cytosol)
   Genes: WP_068609767.1

53. 3-oxoacyl-[acyl-carrier-protein] synthase (n-C16:1), EC 2.3.1.41
   H+ + Malonyl-[acyl-carrier protein] + Cis-tetradec-7-enoyl-[acyl-carrier protein] (n-C14:1) => 3-oxo-cis-palm-9-eoyl-[acyl-carrier protein] + Acyl carrier protein + CO2  (cytosol)
   Genes: WP_068606666.1 or WP_068606674.1

54. 3-oxoacyl-[acyl-carrier-protein] reductase (n-C16:1), EC 1.1.1.100
   3-oxo-cis-palm-9-eoyl-[acyl-carrier protein] + H+ + NADPH => (R)-3-hydroxy-cis-palm-9-eoyl-[acyl-carrier protein] + NADP+  (cytosol)
   Genes: WP_068606391.1 or WP_068606670.1 or WP_068609717.1 or WP_068610334.1

55. 3-hydroxyacyl-[acyl-carrier-protein] dehydratase (n-C16:1), EC 4.2.1.61
   (R)-3-hydroxy-cis-palm-9-eoyl-[acyl-carrier protein] => H2O + Trans-3-cis-9-palmitoleoyl-[acyl-carrier protein]  (cytosol)
   Genes: WP_068606337.1

56. Enoyl-[acyl-carrier-protein] reductase (NADH) (n-C16:1), EC 1.3.1.9
   H+ + NADH + Trans-3-cis-9-palmitoleoyl-[acyl-carrier protein] => Cis-hexadec-9-enoyl-[acyl-carrier protein] (n-C16:1) + NAD+  (cytosol)
   Genes: WP_068609767.1

57. Enoyl-[acyl-carrier-protein] reductase (NADPH) (n-C16:1), EC 1.3.1.10
   H+ + NADPH + Trans-3-cis-9-palmitoleoyl-[acyl-carrier protein] => Cis-hexadec-9-enoyl-[acyl-carrier protein] (n-C16:1) + NADP+  (cytosol)
   Genes: WP_068609767.1

58. Enoyl-[acyl-carrier-protein] reductase (NADPH) (n-C14:1), EC 1.3.1.10
   H+ + NADPH + Trans-3-cis-7-myristoleoyl-[acyl-carrier protein] => NADP+ + Cis-tetradec-7-enoyl-[acyl-carrier protein] (n-C14:1)  (cytosol)
   Genes: WP_068609767.1

59. Enoyl-[acyl-carrier-protein] reductase (NADPH) (n-C12:1), EC 1.3.1.10
   H+ + NADPH + Trans-3-cis-5-dodecenoyl-[acyl-carrier protein] => Cis-dodec-5-enoyl-[acyl-carrier protein] (n-C12:1) + NADP+  (cytosol)
   Genes: WP_068609767.1

60. Enoyl-[acyl-carrier-protein] reductase (NADPH) (n-C8:0), EC 2.3.1.86
   H+ + NADPH + Trans-Oct-2-enoyl-[acyl-carrier protein] => NADP+ + Octanoyl-ACP (n-C8:0ACP)  (cytosol)
   Genes: WP_068609767.1

61. Enoyl-[acyl-carrier-protein] reductase (NADPH) (n-C6:0), EC 2.3.1.86
   H+ + NADPH + Trans-Hex-2-enoyl-[acyl-carrier protein] => Hexanoyl-ACP (n-C6:0ACP) + NADP+  (cytosol)
   Genes: WP_068609767.1

62. Enoyl-[acyl-carrier-protein] reductase (NADPH) (n-C4:0), EC 2.3.1.86
   But-2-enoyl-[acyl-carrier protein] + H+ + NADPH => Butyryl-ACP (n-C4:0ACP) + NADP+  (cytosol)
   Genes: WP_068609767.1

63. D-alanine-D-alanine ligase (reversible), EC 6.3.2.4
   2 D-Alanine + ATP <=> ADP + D-Alanyl-D-alanine + H+ + Phosphate  (cytosol)
   Genes: WP_068610931.1

64. UDP-N-acetylmuramoyl-L-alanyl-D-glutamyl-meso-2,6-diaminopimeloyl-D-alanyl-D-alanine synthetase, EC 6.3.2.10
   D-Alanyl-D-alanine + ATP + UDP-N-acetylmuramoyl-L-alanyl-D-gamma-glutamyl-meso-2,6-diaminopimelate => ADP + H+ + Phosphate + UDP-N-acetylmuramoyl-L-alanyl-D-glutamyl-meso-2,6-diaminopimeloyl-D-alanyl-D-alanine  (cytosol)
   Genes: WP_082955588.1

65. Phospho-N-acetylmuramoyl-pentapeptide-transferase (meso-2,6-diaminopimelate), EC 2.7.8.13
   Undecaprenyl phosphate + UDP-N-acetylmuramoyl-L-alanyl-D-glutamyl-meso-2,6-diaminopimeloyl-D-alanyl-D-alanine => Undecaprenyl-diphospho-N-acetylmuramoyl-L-alanyl-D-glutamyl-meso-2,6-diaminopimeloyl-D-alanyl-D-alanine + UMP  (cytosol)
   Genes: WP_068610921.1

66. UDP-N-acetylglucosamine-N-acetylmuramyl-(pentapeptide)pyrophosphoryl-undecaprenol N-acetylglucosamine transferase, EC 2.4.1.227
   UDP-N-acetyl-D-glucosamine + Undecaprenyl-diphospho-N-acetylmuramoyl-L-alanyl-D-glutamyl-meso-2,6-diaminopimeloyl-D-alanyl-D-alanine => H+ + Undecaprenyl-diphospho-N-acetylmuramoyl-(N-acetylglucosamine)-L-ala-D-glu-meso-2,6-diaminopimeloyl-D-ala-D-ala + UDP  (cytosol)
   Genes: WP_068610927.1

67. Fatty-acid-CoA ligase (decanoate transport via vectoral Co-A coupling)
   ATP [cytosol] + CoA [cytosol] + Decanoate (n-C10:0) [periplasm] + H+ [periplasm] => AMP [cytosol] + Decanoyl-CoA (n-C10:0CoA) [cytosol] + H+ [cytosol] + Diphosphate [cytosol]
   Genes: WP_068606410.1 or WP_068607069.1 or WP_068607885.1 or WP_068609809.1 or WP_082955297.1

68. Fatty-acid-CoA ligase (dodecanoate transport via vectoral Co-A coupling)
   ATP [cytosol] + CoA [cytosol] + Dodecanoate (n-C12:0) [periplasm] + H+ [periplasm] => AMP [cytosol] + Dodecanoyl-CoA (n-C12:0CoA) [cytosol] + H+ [cytosol] + Diphosphate [cytosol]
   Genes: WP_068606410.1 or WP_068607069.1 or WP_068607885.1 or WP_068609809.1 or WP_082955297.1

69. Fatty-acid-CoA ligase (tetradecanoate transport via vectoral Co-A coupling)
   ATP [cytosol] + CoA [cytosol] + H+ [periplasm] + Tetradecanoate (n-C14:0) [periplasm] => AMP [cytosol] + H+ [cytosol] + Diphosphate [cytosol] + Tetradecanoyl-CoA (n-C14:0CoA) [cytosol]
   Genes: WP_068606410.1 or WP_068607069.1 or WP_068607885.1 or WP_068609809.1 or WP_082955297.1

70. Fatty-acid-CoA thioesterase (tetradecanoate), EC 3.1.2.2
   H2O + Tetradecanoyl-CoA (n-C14:0CoA) => CoA + H+ + Tetradecanoate (n-C14:0)  (cytosol)
   Genes: WP_068610866.1

71. Fatty-acid-CoA ligase (tetradecenoate transport via vectoral Co-A coupling)
   ATP [cytosol] + CoA [cytosol] + H+ [periplasm] + Tetradecenoate (n-C14:1) [periplasm] => AMP [cytosol] + H+ [cytosol] + Diphosphate [cytosol] + Tetradecenoyl-CoA (n-C14:1CoA) [cytosol]
   Genes: WP_068606410.1 or WP_068607069.1 or WP_068607885.1 or WP_068609809.1

72. Fatty-acid-CoA ligase (hexadecanoate transport via vectoral Co-A coupling)
   ATP [cytosol] + CoA [cytosol] + H+ [periplasm] + Hexadecanoate (n-C16:0) [periplasm] => AMP [cytosol] + H+ [cytosol] + Palmitoyl-CoA (n-C16:0CoA) [cytosol] + Diphosphate [cytosol]
   Genes: WP_068606410.1 or WP_068607069.1 or WP_068607885.1 or WP_068609809.1 or WP_082955297.1

73. Fatty-acid-CoA thioesterase (hexadecanoate), EC 3.1.2.22
   H2O + Palmitoyl-CoA (n-C16:0CoA) => CoA + H+ + Hexadecanoate (n-C16:0)  (cytosol)
   Genes: WP_068610866.1

74. Fatty-acid-CoA ligase (hexadecenoate transport via vectoral Co-A coupling)
   ATP [cytosol] + CoA [cytosol] + H+ [periplasm] + Hexadecenoate (n-C16:1) [periplasm] => AMP [cytosol] + H+ [cytosol] + Hexadecenoyl-CoA (n-C16:1CoA) [cytosol] + Diphosphate [cytosol]
   Genes: WP_068606410.1 or WP_068607069.1 or WP_068607885.1 or WP_068609809.1

75. Fatty-acid-CoA thioesterase (hexadecenoate)
   H2O + Hexadecenoyl-CoA (n-C16:1CoA) => CoA + H+ + Hexadecenoate (n-C16:1)  (cytosol)
   Genes: WP_068610866.1

76. Fatty-acid-CoA ligase (octadecanoate transport via vectoral Co-A coupling)
   ATP [cytosol] + CoA [cytosol] + H+ [periplasm] + Octadecanoate (n-C18:0) [periplasm] => AMP [cytosol] + H+ [cytosol] + Diphosphate [cytosol] + Stearoyl-CoA (n-C18:0CoA) [cytosol]
   Genes: WP_068606410.1 or WP_068607069.1 or WP_068607885.1 or WP_068609809.1

77. Fatty-acid-CoA ligase (octadecenoate transport via vectoral Co-A coupling)
   ATP [cytosol] + CoA [cytosol] + H+ [periplasm] + Octadecenoate (n-C18:1) [periplasm] => AMP [cytosol] + H+ [cytosol] + Octadecenoyl-CoA (n-C18:1CoA) [cytosol] + Diphosphate [cytosol]
   Genes: WP_068606410.1 or WP_068607069.1 or WP_068607885.1 or WP_068609809.1

78. Fatty-acid-CoA ligase (hexanoate transport via vectoral Co-A coupling)
   ATP [cytosol] + CoA [cytosol] + H+ [periplasm] + Hexanoate (n-C6:0) [periplasm] => AMP [cytosol] + H+ [cytosol] + Hexanoyl-CoA (n-C6:0CoA) [cytosol] + Diphosphate [cytosol]
   Genes: WP_068606410.1 or WP_068607069.1 or WP_068607885.1 or WP_068609809.1 or WP_082955297.1

79. Fatty-acid-CoA ligase (octanoate transport via vectoral Co-A coupling)
   ATP [cytosol] + CoA [cytosol] + H+ [periplasm] + Octanoate (n-C8:0) [periplasm] => AMP [cytosol] + H+ [cytosol] + Octanoyl-CoA (n-C8:0CoA) [cytosol] + Diphosphate [cytosol]
   Genes: WP_068606410.1 or WP_068607069.1 or WP_068607885.1 or WP_068609809.1 or WP_082955297.1

80. Glucosamine-1-phosphate N-acetyltransferase, EC 2.3.1.157
   Acetyl-CoA + D-Glucosamine 1-phosphate => N-Acetyl-D-glucosamine 1-phosphate + CoA + H+  (cytosol)
   Genes: WP_068607230.1 or WP_068608921.1

81. UDP-N-acetylglucosamine diphosphorylase, EC 2.7.7.23
   N-Acetyl-D-glucosamine 1-phosphate + H+ + UTP => Diphosphate + UDP-N-acetyl-D-glucosamine  (cytosol)
   Genes: WP_068607230.1 or WP_068608921.1

82. UDP-N-acetylglucosamine 1-carboxyvinyltransferase, EC 2.5.1.7
   Phosphoenolpyruvate + UDP-N-acetyl-D-glucosamine => Phosphate + UDP-N-acetyl-3-O-(1-carboxyvinyl)-D-glucosamine  (cytosol)
   Genes: WP_068606174.1

83. UDP-N-acetylenolpyruvoylglucosamine reductase, EC 1.3.1.98
   H+ + NADPH + UDP-N-acetyl-3-O-(1-carboxyvinyl)-D-glucosamine => NADP+ + UDP-N-acetylmuramate  (cytosol)
   Genes: WP_068609126.1

84. UDP-N-acetylmuramoyl-L-alanine synthetase, EC 6.3.2.8
   L-Alanine + ATP + UDP-N-acetylmuramate => ADP + H+ + Phosphate + UDP-N-acetylmuramoyl-L-alanine  (cytosol)
   Genes: WP_068610929.1

85. UDP-N-acetylmuramoyl-L-alanyl-D-glutamate synthetase, EC 6.3.2.9
   ATP + D-Glutamate + UDP-N-acetylmuramoyl-L-alanine => ADP + H+ + Phosphate + UDP-N-acetylmuramoyl-L-alanyl-D-glutamate  (cytosol)
   Genes: WP_068610923.1

86. UDP-N-acetylmuramoyl-L-alanyl-D-glutamyl-meso-2,6-diaminopimelate synthetase, EC 6.3.2.13
   Meso-2,6-Diaminoheptanedioate + ATP + UDP-N-acetylmuramoyl-L-alanyl-D-glutamate => ADP + H+ + Phosphate + UDP-N-acetylmuramoyl-L-alanyl-D-gamma-glutamyl-meso-2,6-diaminopimelate  (cytosol)
   Genes: WP_068610917.1

87. Alpha-D-glucose cytidylyltransferase, EC 2.7.7.33
   CTP + D-Glucose 1-phosphate + H+ <=> Diphosphate + CDP-glucose  (cytosol)

88. CDP glucose 4 6 dehydratase, EC 4.2.1.45
   CDP-glucose => H2O + CDP-4-dehydro-6-deoxy-D-glucose  (cytosol)

89. CDP 4 dehydro 6 deoxyglucose reductase
   H+ + NADH + CDP-4-dehydro-6-deoxy-D-glucose => H2O + NAD+ + CDP-4-dehydro-3-6-dideoxy-D-glucose  (cytosol)

90. CDP abequose synthase
   H+ + NADH + CDP-4-dehydro-3-6-dideoxy-D-glucose => NAD+ + CDP-abequose  (cytosol)

91. Glucose-1-phosphate thymidylyltransferase, EC 2.7.7.24
   DTTP + D-Glucose 1-phosphate + H+ => DTDPglucose + Diphosphate  (cytosol)
   Genes: WP_068606509.1 or WP_068606538.1

92. DTDPglucose 4,6-dehydratase, EC 4.2.1.46
   DTDPglucose => DTDP-4-dehydro-6-deoxy-D-glucose + H2O  (cytosol)
   Genes: WP_068607163.1 or WP_068608912.1 or WP_082955256.1

93. DTDP-4-dehydrorhamnose 3,5-epimerase, EC 5.1.3.13
   DTDP-4-dehydro-6-deoxy-D-glucose => DTDP-4-dehydro-6-deoxy-L-mannose  (cytosol)
   Genes: WP_068606536.1

94. DTDP-4-dehydrorhamnose reductase, EC 1.1.1.133
   DTDP-4-dehydro-6-deoxy-L-mannose + H+ + NADPH => DTDP-L-rhamnose + NADP+  (cytosol)
   Genes: WP_082955264.1

95. Glutamine-fructose-6-phosphate transaminase, EC 2.6.1.16
   D-Fructose 6-phosphate + L-Glutamine => D-Glucosamine 6-phosphate + L-Glutamate  (cytosol)
   Genes: WP_068607224.1

96. Phosphoglucosamine mutase, EC 5.4.2.10
   D-Glucosamine 1-phosphate <=> D-Glucosamine 6-phosphate  (cytosol)
   Genes: WP_068609506.1

97. Glutamate racemase, EC 5.1.1.3
   D-Glutamate <=> L-Glutamate  (cytosol)
   Genes: WP_068610144.1

98. Myo-inositol 1-phosphatase, EC 3.1.3.25
   H2O + 1D-myo-Inositol 1-phosphate => Myo-Inositol + Phosphate  (cytosol)
   Genes: WP_068608993.1

99. O-antigen Acetyl-Transferase
   Acetyl-CoA + Undecaprenyl diphosphate galactose-rhamnose-mannose-abequose => CoA + Undecaprenyl diphosphate galactose-rhamnose-mannose-abequose-acetyl  (cytosol)

100. Undecaprenyl-diphosphatase
   H2O + Undecaprenyl diphosphate => H+ + Phosphate + Undecaprenyl phosphate  (cytosol)
   Genes: WP_068610253.1 or WP_082955578.1

101. UDPglucose 6-dehydrogenase, EC 1.1.1.22
   H2O + 2 NAD+ + UDPglucose => 3 H+ + 2 NADH + UDP-D-glucuronate  (cytosol)
   Genes: WP_068606429.1

Genes: WP_068606337.1, WP_068606391.1, WP_068606670.1, WP_068609717.1, WP_068610334.1, WP_068606666.1, WP_068606674.1, WP_068610931.1, WP_068609767.1, WP_068610866.1, WP_068606410.1, WP_068607069.1, WP_068607885.1, WP_068609809.1, WP_082955297.1, WP_068607230.1, WP_068608921.1, WP_068606509.1, WP_068606538.1, WP_068607224.1, WP_068610144.1, WP_068608993.1, WP_068610921.1, WP_068609506.1, WP_068606536.1, WP_082955264.1, WP_068607163.1, WP_068608912.1, WP_082955256.1, WP_068610917.1, WP_068606174.1, WP_068610927.1, WP_068610923.1, WP_068610929.1, WP_068609126.1, WP_068610253.1, WP_082955578.1, WP_068606429.1, WP_082955588.1